Organism: Chlamydomonas reinhardtii
Source: MapMan bin assignment (MapMan 3, JGI v5.5)

Ribosome biogenesis (1):
CHLRE_17g747397v5

MapMan bin: protein > postranslational modification > kinase;protein > postranslational modification;protein > synthesis
Parent bin: protein > postranslational modification > kinase;protein > postranslational modification;protein
Child terms with annotated genes: protein > postranslational modification > kinase;protein > postranslational modification;protein > synthesis > ribosome biogenesis (1)
